Organism: Cuneatibacter caecimuris. Proteins placed by automatic annotation (unreviewed entries).

Member: glycine hydroxymethyltransferase (EC 2.1.2.1). Genes: glyA (EV209_3050, A0A4Q7NY37)
  (6R)-5,10-methylene-5,6,7,8-tetrahydrofolate + glycine + H2O = (6S)-5,6,7,8-tetrahydrofolate + L-serine [RHEA:15481]
Member: methylenetetrahydrofolate reductase (NADH) (EC 1.5.1.54); methylenetetrahydrofolate reductase [NAD(P)H] (EC 1.5.1.20). Genes: EV209_1522 (A0A4Q7PPJ8)
  (6S)-5-methyl-5,6,7,8-tetrahydrofolate + NAD(+) = (6R)-5,10-methylene-5,6,7,8-tetrahydrofolate + NADH + H(+) [RHEA:19821]
Member: formate--tetrahydrofolate ligase (EC 6.3.4.3). Genes: fhs (EV209_1493, A0A4Q7PKK5)
  (6S)-5,6,7,8-tetrahydrofolate + formate + ATP = (6R)-10-formyltetrahydrofolate + ADP + phosphate [RHEA:20221]
Member: methylenetetrahydrofolate dehydrogenase (NADP(+)) (EC 1.5.1.5); methenyltetrahydrofolate cyclohydrolase (EC 3.5.4.9). Genes: folD (EV209_1491, A0A4Q7PK22)
  (6R)-5,10-methylene-5,6,7,8-tetrahydrofolate + NADP(+) = (6R)-5,10-methenyltetrahydrofolate + NADPH [RHEA:22812]
  (6R)-5,10-methenyltetrahydrofolate + H2O = (6R)-10-formyltetrahydrofolate + H(+) [RHEA:23700]

Pathway: tetrahydrofolate interconversion (one-carbon metabolism) in Cuneatibacter caecimuris.
